Organism: Penicillium digitatum PHI26. Proteins placed by automatic annotation (unreviewed entries).

Sub-pathway: malonyl-CoA from acetyl-CoA
Step 1 of 1: biotin carboxylase (EC 6.3.4.14); acetyl-CoA carboxylase (EC 6.4.1.2). Genes: PDIG_37910 (K9FYG5)
  N(6)-biotinyl-L-lysyl-[protein] + hydrogencarbonate + ATP = N(6)-carboxybiotinyl-L-lysyl-[protein] + ADP + phosphate + H(+) [RHEA:13501]
  hydrogencarbonate + acetyl-CoA + ATP = malonyl-CoA + ADP + phosphate + H(+) [RHEA:11308]

Pathway: malonyl-CoA biosynthesis (lipid metabolism) in Penicillium digitatum PHI26.
